Organism: Urbifossiella limnaea. Proteins placed by automatic annotation (unreviewed entries).

Sub-pathway: (R)-pantoate from 3-methyl-2-oxobutanoate
Step 1 of 2: 3-methyl-2-oxobutanoate hydroxymethyltransferase (EC 2.1.2.11). Genes: panB (ETAA1_46170, A0A517XYN2)
  (6R)-5,10-methylene-5,6,7,8-tetrahydrofolate + 3-methyl-2-oxobutanoate + H2O = 2-dehydropantoate + (6S)-5,6,7,8-tetrahydrofolate [RHEA:11824]
Step 2 of 2: 2-dehydropantoate 2-reductase (EC 1.1.1.169). Genes: panE (ETAA1_59600, A0A517Y2J2)
  (R)-pantoate + NADP(+) = 2-dehydropantoate + NADPH + H(+) [RHEA:16233]

Sub-pathway: beta-alanine from L-aspartate
Step 1 of 1: aspartate 1-decarboxylase (EC 4.1.1.11). Genes: panD (ETAA1_49930, A0A517XZV0)
  L-aspartate + H(+) = beta-alanine + CO2 [RHEA:19497]

Sub-pathway: (R)-pantothenate from (R)-pantoate and beta-alanine
Step 1 of 1: pantoate--beta-alanine ligase (AMP-forming) (EC 6.3.2.1). Genes: panC (ETAA1_27620, A0A517XTH6)
  (R)-pantoate + beta-alanine + ATP = (R)-pantothenate + AMP + diphosphate + H(+) [RHEA:10912]

Pathway: (R)-pantothenate biosynthesis (cofactor biosynthesis) in Urbifossiella limnaea.
